# RNA processing > organelle machinery > pre-mRNA splicing > mitochondrial RNA splicing > group-II intron splicing > splicing factor (mPTH)

Organism: Oryza alta
Source: MapMan bin assignment (PLAZA 5.0)

Genes assigned to this bin (1):
- GWHGAZTO074184

Identifier: 16.11.4.2.1.9
Parent bin: RNA processing > organelle machinery > pre-mRNA splicing > mitochondrial RNA splicing > group-II intron splicing
